One subsystem of Haecon_GEMv0.2 (haecon-GEM), a genome-scale metabolic model of Haemonchus contortus: 4 reactions and 3 genes.

1. MAR06397, EC 1.8.1.4
   H+ + lipoic acid + NADH ⇌ dihydrolipoate + NAD+  (cytosol)
   Genes: V3C99_007839

2. octanoyl-[acp]:protein N6-octanoyltransferase, EC 2.3.1.181
   apoA1 + octanoyl-[ACP] → [ACP] + [protein]-N6-(octanoyl)lysine  (cytosol)
   Genes: ENSG00000175536

3. [protein]-N6-(octanoyl)-L-lysine:an [Fe-S] cluster scaffold protein carrying a [4Fe-4S]2+ cluster sulfurtransferase, EC 2.8.1.8
   [protein]-N6-(octanoyl)lysine + 5 H+ + 7 NADPH + 2 PAPS + 2 SAM → [protein]-N6-(lipoyl)lysine + 2 5-deoxyadenosine + 6 H2O + 2 methionine + 7 NADP+ + 2 PAP  (cytosol)
   Genes: V3C99_007460

4. protein N6-(dihydrolipoyl)lysine:NAD+ oxidoreductase, EC 1.8.1.4
   [protein]-N6-(lipoyl)lysine + H+ + NADH ⇌ [protein]-N6-(dihydrolipoyl)lysine + NAD+  (cytosol)
   Genes: V3C99_007839

Genes: V3C99_007839, V3C99_007460, ENSG00000175536

Subsystem: Lipoic acid metabolism